Organism: Phytoactinopolyspora halophila. Proteins placed by automatic annotation (unreviewed entries).

Sub-pathway: L-seryl-tRNA(Sec) from L-serine and tRNA(Sec)
Step 1 of 1: serine--tRNA ligase (EC 6.1.1.11). Genes: serS (DPM12_03365, A0A329QZY6)
  tRNA(Sec) + L-serine + ATP = L-seryl-tRNA(Sec) + AMP + diphosphate + H(+) [RHEA:42580]
  tRNA(Ser) + L-serine + ATP = L-seryl-tRNA(Ser) + AMP + diphosphate + H(+) [RHEA:12292]

Sub-pathway: selenocysteinyl-tRNA(Sec) from L-seryl-tRNA(Sec) (bacterial route)
Step 1 of 1: L-seryl-tRNA(Sec) selenium transferase (EC 2.9.1.1). Genes: selA (DPM12_09670, A0A329QVL5)
  L-seryl-tRNA(Sec) + selenophosphate + H(+) = L-selenocysteinyl-tRNA(Sec) + phosphate [RHEA:22728]

Pathway: selenocysteinyl-tRNA(Sec) biosynthesis (aminoacyl-trna biosynthesis) in Phytoactinopolyspora halophila.
